# Protein processing in endoplasmic reticulum - Leptospira cinconiae
KEGG pathway lcin04141
Organism: Leptospira cinconiae (Prokaryotes > Bacteria > Spirochaetota > Leptospira)
Projected from a reference pathway through KEGG orthologs, so not all of it need apply to this organism.
Only part of this genome's gene assignments is listed here.
Class: Genetic Information Processing > Folding, sorting and degradation

## Genes
  htpG (AB3N61_17275): molecular chaperone HtpG [K04079]
